Pathway: Phenylalanine metabolism - Mergibacter septicus
KEGG pathway msep00360
Organism: Mergibacter septicus (Prokaryotes > Bacteria > other Gammaproteobacteria > Mergibacter)
Derived from the reference map by orthology, which does not show that the pathway is active here.
Only part of this genome's gene assignments is listed here.
Class: Metabolism > Amino acid metabolism

Reactions:
Phenylpyruvate <=> L-Phenylalanine. L-Phenylalanine + 2-Oxoglutarate <=> Phenylpyruvate + L-Glutamate (R00694, EC 2.6.1.1, 2.6.1.9). Catalysed by aspartate aminotransferase: CEP49_02065; histidinol-phosphate aminotransferase: CEP49_02740, CEP49_04920.
